L-histidine biosynthesis in Natronorubrum tibetense GA33

Class: Amino-acid biosynthesis. Proteins placed by automatic annotation (unreviewed entries).

Sub-pathway: L-histidine from 5-phospho-alpha-D-ribose 1-diphosphate
Step 1 of 9: ATP phosphoribosyltransferase (EC 2.4.2.17). Genes: hisG (C496_21819, L9VGQ0)
  1-(5-phospho-beta-D-ribosyl)-ATP + diphosphate = 5-phospho-alpha-D-ribose 1-diphosphate + ATP [RHEA:18473]
Step 2 of 9: phosphoribosyl-ATP diphosphatase (EC 3.6.1.31). Genes: hisE (C496_23196, L9VEQ5), hisE (C496_09146, L9VWF5)
  1-(5-phospho-beta-D-ribosyl)-ATP + H2O = 1-(5-phospho-beta-D-ribosyl)-5'-AMP + diphosphate + H(+) [RHEA:22828]
Step 3 of 9: phosphoribosyl-AMP cyclohydrolase (EC 3.5.4.19). Genes: hisI (C496_23076, L9VEA3), hisI (C496_22099, L9VH41)
  1-(5-phospho-beta-D-ribosyl)-5'-AMP + H2O = 1-(5-phospho-beta-D-ribosyl)-5-[(5-phospho-beta-D-ribosylamino)methylideneamino]imidazole-4-carboxamide [RHEA:20049]
Step 4 of 9: 1-(5-phosphoribosyl)-5-[(5-phosphoribosylamino)methylideneamino]imidazole-4-carboxamide isomerase (EC 5.3.1.16). Genes: hisA (C496_21974, L9VH19)
  1-(5-phospho-beta-D-ribosyl)-5-[(5-phospho-beta-D-ribosylamino)methylideneamino]imidazole-4-carboxamide = 5-[(5-phospho-1-deoxy-D-ribulos-1-ylimino)methylamino]-1-(5-phospho-beta-D-ribosyl)imidazole-4-carboxamide [RHEA:15469]
Step 5 of 9: imidazole glycerol-phosphate synthase (EC 4.3.2.10). Genes: hisF (C496_17017, L9VMG1)
  5-[(5-phospho-1-deoxy-D-ribulos-1-ylimino)methylamino]-1-(5-phospho-beta-D-ribosyl)imidazole-4-carboxamide + L-glutamine = D-erythro-1-(imidazol-4-yl)glycerol 3-phosphate + 5-amino-1-(5-phospho-beta-D-ribosyl)imidazole-4-carboxamide + L-glutamate + H(+) [RHEA:24793]
Step 5 of 9: imidazole glycerol-phosphate synthase (EC 4.3.2.10); glutaminase (EC 3.5.1.2). Genes: hisH (C496_10546, L9VVC8)
  5-[(5-phospho-1-deoxy-D-ribulos-1-ylimino)methylamino]-1-(5-phospho-beta-D-ribosyl)imidazole-4-carboxamide + L-glutamine = D-erythro-1-(imidazol-4-yl)glycerol 3-phosphate + 5-amino-1-(5-phospho-beta-D-ribosyl)imidazole-4-carboxamide + L-glutamate + H(+) [RHEA:24793]
  L-glutamine + H2O = L-glutamate + NH4(+) [RHEA:15889]
Step 6 of 9: imidazoleglycerol-phosphate dehydratase (EC 4.2.1.19). Genes: hisB (C496_21954, L9VIY4)
  D-erythro-1-(imidazol-4-yl)glycerol 3-phosphate = 3-(imidazol-4-yl)-2-oxopropyl phosphate + H2O [RHEA:11040]
Step 7 of 9: histidinol-phosphate transaminase (EC 2.6.1.9). Genes: hisC (C496_01161, L9WCU4)
  L-histidinol phosphate + 2-oxoglutarate = 3-(imidazol-4-yl)-2-oxopropyl phosphate + L-glutamate [RHEA:23744]
Step 8 of 9: histidinol-phosphatase (EC 3.1.3.15). Genes: C496_08261 (L9W0C6), C496_08411 (L9W0F6)
  L-histidinol phosphate + H2O = L-histidinol + phosphate [RHEA:14465]
Step 9 of 9: histidinol dehydrogenase (EC 1.1.1.23). Genes: hisD (C496_16647, L9VNK9)
  L-histidinol + 2 NAD(+) + H2O = L-histidine + 2 NADH + 3 H(+) [RHEA:20641]
